Chorismate biosynthesis in Streptomyces fagopyri

Class: Metabolic intermediate biosynthesis. Proteins placed by automatic annotation (unreviewed entries).

Sub-pathway: chorismate from D-erythrose 4-phosphate and phosphoenolpyruvate
Step 1 of 7: 3-deoxy-7-phosphoheptulonate synthase (EC 2.5.1.54). Genes: GFH48_29350 (A0A5Q0LK29)
  D-erythrose 4-phosphate + phosphoenolpyruvate + H2O = 7-phospho-2-dehydro-3-deoxy-D-arabino-heptonate + phosphate [RHEA:14717]
Step 2 of 7: 3-dehydroquinate synthase (EC 4.2.3.4). Genes: aroB (GFH48_33080, A0A5Q0LK11)
  7-phospho-2-dehydro-3-deoxy-D-arabino-heptonate = 3-dehydroquinate + phosphate [RHEA:21968]
Step 3 of 7: 3-dehydroquinate dehydratase (EC 4.2.1.10). Genes: aroQ (GFH48_30295, A0A5Q0LIG8)
  3-dehydroquinate = 3-dehydroshikimate + H2O [RHEA:21096]
Step 5 of 7: shikimate kinase (EC 2.7.1.71). Genes: aroK (GFH48_33075, A0A5Q0LLJ2)
  shikimate + ATP = 3-phosphoshikimate + ADP + H(+) [RHEA:13121]
Step 6 of 7: 3-phosphoshikimate 1-carboxyvinyltransferase (EC 2.5.1.19). Genes: aroA (GFH48_14975, A0A5Q0LCH1)
  3-phosphoshikimate + phosphoenolpyruvate = 5-O-(1-carboxyvinyl)-3-phosphoshikimate + phosphate [RHEA:21256]
Step 7 of 7: chorismate synthase (EC 4.2.3.5). Genes: aroC (GFH48_33070, A0A5Q0LK91)
  5-O-(1-carboxyvinyl)-3-phosphoshikimate = chorismate + phosphate [RHEA:21020]
